# Protein modification > phosphorylation > TKL protein kinase superfamily > URK kinase families > protein kinase (URK-2)

Organism: Miscanthus sinensis
Source: MapMan bin assignment (PLAZA 5.0)

Genes assigned to this bin (1):
- Misin12G110500

Identifier: 18.4.1.29.2
Parent bin: Protein modification > phosphorylation > TKL protein kinase superfamily > URK kinase families
